# External stimuli response > light > UV-A/blue light > phototropin-mediated photoperception > regulatory protein kinase (BLUS)

Organism: Arabidopsis thaliana
Source: MapMan bin assignment (MapMan store resource 532)

Genes assigned to this bin (1):
- AT4G14480 (Protein kinase superfamily protein)

Identifier: 26.1.2.2.2
Parent bin: External stimuli response > light > UV-A/blue light > phototropin-mediated photoperception
